# Nucleotide metabolism > pyrimidines > catabolism > pseudouridine catabolic pathway > pseudouridine kinase (PUKI)

Organism: Oryza brachyantha
Source: MapMan bin assignment (PLAZA 5.0)

Genes assigned to this bin (1):
- LOC102700514 (pseudouridine kinase)

Identifier: 6.2.4.7.1
Parent bin: Nucleotide metabolism > pyrimidines > catabolism > pseudouridine catabolic pathway
